# Pyruvate metabolism - Sphingomonas abietis
KEGG pathway sabi00620
Organism: Sphingomonas abietis (Prokaryotes > Bacteria > Alphaproteobacteria > Sphingomonas)
Genes are placed on KEGG's reference pathway by orthology. The organism may not use every step.
Class: Metabolism > Carbohydrate metabolism

Pyruvate oxidation, pyruvate => acetyl-CoA (module M00307, complete in this genome)
(1) Pyruvate + Thiamin diphosphate => 2-(alpha-Hydroxyethyl)thiamine diphosphate. Pyruvate + Thiamin diphosphate <=> 2-(alpha-Hydroxyethyl)thiamine diphosphate + CO2 (R00014, EC 1.2.4.1). Catalysed by pyruvate dehydrogenase E1 component subunit alpha: pdhA (PBT88_13765); pyruvate dehydrogenase E1 component subunit beta: PBT88_13760.
(2) 2-(alpha-Hydroxyethyl)thiamine diphosphate + Enzyme N6-(lipoyl)lysine <=> [Dihydrolipoyllysine-residue acetyltransferase] S-acetyldihydrolipoyllysine + Thiamin diphosphate (R03270, EC 1.2.4.1). Catalysed by pyruvate dehydrogenase E1 component subunit alpha: pdhA; pyruvate dehydrogenase E1 component subunit beta: PBT88_13760.
(3) [Dihydrolipoyllysine-residue acetyltransferase] S-acetyldihydrolipoyllysine <=> Acetyl-CoA + Enzyme N6-(dihydrolipoyl)lysine. Acetyl-CoA + Enzyme N6-(dihydrolipoyl)lysine <=> CoA + [Dihydrolipoyllysine-residue acetyltransferase] S-acetyldihydrolipoyllysine (R02569, EC 2.3.1.12). Catalysed by pyruvate dehydrogenase E2 component (dihydrolipoyllysine-residue acetyltransferase): PBT88_04075.
  Alternative to steps 1-3: Pyruvate => Acetyl-CoA. Pyruvate + CoA + NAD+ <=> Acetyl-CoA + CO2 + NADH + H+ (R00209, EC 1.2.1.104). Catalysed by pyruvate dehydrogenase E1 component subunit alpha: pdhA; pyruvate dehydrogenase E1 component subunit beta: PBT88_13760; dihydrolipoyl dehydrogenase: lpdA (PBT88_04090), lpdA (PBT88_05335), PBT88_14410; pyruvate dehydrogenase E2 component (dihydrolipoyllysine-residue acetyltransferase): PBT88_04075.
(4) Enzyme N6-(dihydrolipoyl)lysine <=> Enzyme N6-(lipoyl)lysine. Enzyme N6-(dihydrolipoyl)lysine + NAD+ <=> Enzyme N6-(lipoyl)lysine + NADH + H+ (R07618, EC 1.8.1.4). Catalysed by dihydrolipoyl dehydrogenase: lpdA, PBT88_14410.

Phosphate acetyltransferase-acetate kinase pathway, acetyl-CoA => acetate (module M00579, complete in this genome)
(1) Acetyl-CoA <=> Acetyl phosphate. Acetyl-CoA + Orthophosphate <=> CoA + Acetyl phosphate (R00230, EC 2.3.1.8). Catalysed by phosphate acetyltransferase: PBT88_10595.
(2) Acetyl phosphate <=> Acetate. ATP + Acetate <=> ADP + Acetyl phosphate (R00315, EC 2.7.2.1). Catalysed by acetate kinase: PBT88_14070.

CAM (Crassulacean acid metabolism), dark (module M00168, complete in this genome)
(1) Phosphoenolpyruvate + CO2 => Oxaloacetate. Orthophosphate + Oxaloacetate <=> H2O + Phosphoenolpyruvate + CO2 (R00345, EC 4.1.1.31). Catalysed by phosphoenolpyruvate carboxylase: ppc (PBT88_00535).
(2) Oxaloacetate <=> (S)-Malate. (S)-Malate + NAD+ <=> Oxaloacetate + NADH + H+ (R00342, EC 1.1.1.37). Catalysed by malate dehydrogenase: mdh (PBT88_05310).

CAM (Crassulacean acid metabolism), light (module M00169, complete in this genome)
(1) (S)-Malate <=> Pyruvate + CO2. (S)-Malate + NADP+ <=> Pyruvate + CO2 + NADPH + H+ (R00216, EC 1.1.1.40). Catalysed by malate dehydrogenase (oxaloacetate-decarboxylating)(NADP+): PBT88_00305, PBT88_07940.
(2) Pyruvate <=> Phosphoenolpyruvate. ATP + Pyruvate + Orthophosphate <=> AMP + Phosphoenolpyruvate + Diphosphate (R00206, EC 2.7.9.1). Catalysed by pyruvate, orthophosphate dikinase: ppdK (PBT88_04980).

Further reactions
  Phosphoenolpyruvate => Pyruvate. ATP + Pyruvate <=> ADP + Phosphoenolpyruvate (R00200, EC 2.7.1.40). Catalysed by pyruvate kinase: pyk (PBT88_19910).
  Acetyl phosphate => Acetate. Acetyl phosphate + H2O <=> Acetate + Orthophosphate (R00317, EC 3.6.1.7). Catalysed by acylphosphatase: PBT88_20310.
  Acetate <=> Acetyl adenylate. ATP + Acetate <=> Diphosphate + Acetyl adenylate (R00316, EC 6.2.1.1). Catalysed by acetyl-CoA synthetase: acs (PBT88_11655).
  Acetyl adenylate <=> Acetyl-CoA. Acetyl adenylate + CoA <=> AMP + Acetyl-CoA (R00236, EC 6.2.1.1). Catalysed by acetyl-CoA synthetase: acs.
  Acetyl-CoA => Acetoacetyl-CoA. 2 Acetyl-CoA <=> CoA + Acetoacetyl-CoA (R00238, EC 2.3.1.9). Catalysed by acetyl-CoA C-acetyltransferase: PBT88_12400, PBT88_13260.
  Acetyl-CoA => (S)-Malate. (S)-Malate + CoA <=> Acetyl-CoA + H2O + Glyoxylate (R00472, EC 2.3.3.9). Catalysed by malate synthase: PBT88_03120.
  Pyruvate => Acetate. Pyruvate + Ubiquinone + H2O <=> Acetate + Ubiquinol + CO2 (R03145, EC 1.2.5.1). Catalysed by pyruvate dehydrogenase (quinone): poxB (PBT88_14310), poxB (PBT88_16860), PBT88_18635.
  Acetate <=> Acetyl-CoA. Succinyl-CoA + Acetate <=> Acetyl-CoA + Succinate (R10343, EC 2.8.3.18). Catalysed by succinyl-CoA:acetate CoA-transferase: PBT88_03770.
  Acetyl-CoA => Malonyl-CoA. ATP + Acetyl-CoA + HCO3- <=> ADP + Orthophosphate + Malonyl-CoA (R00742, EC 6.4.1.2). Catalysed by acetyl-CoA carboxylase, biotin carboxylase subunit: accC (PBT88_15915); acetyl-CoA carboxylase carboxyl transferase subunit alpha: PBT88_13375; acetyl-CoA carboxylase carboxyl transferase subunit beta: accD (PBT88_13455); acetyl-CoA carboxylase biotin carboxyl carrier protein: accB (PBT88_15910).
  Acetyl-CoA => alpha-Isopropylmalate. alpha-Isopropylmalate + CoA <=> Acetyl-CoA + 3-Methyl-2-oxobutanoic acid + H2O (R01213, EC 2.3.3.13). Catalysed by 2-isopropylmalate synthase: PBT88_12515.
  Pyruvate <=> (R)-Lactate. (R)-Lactate + Quinone <=> Pyruvate + Hydroquinone (R11591, EC 1.1.5.12). Catalysed by D-lactate dehydrogenase (quinone): dld (PBT88_16815).
  (R)-Lactate <=> Pyruvate. (R)-Lactate + NAD+ <=> Pyruvate + NADH + H+ (R00704, EC 1.1.1.28). Catalysed by D-lactate dehydrogenase (quinone): dld.
  Phosphoenolpyruvate => Pyruvate. Nucleoside triphosphate + Pyruvate <=> NDP + Phosphoenolpyruvate (R02320, EC 2.7.1.40). Catalysed by pyruvate kinase: pyk.
  Oxaloacetate <=> Phosphoenolpyruvate. GTP + Oxaloacetate <=> GDP + Phosphoenolpyruvate + CO2 (R00431, EC 4.1.1.32). Catalysed by phosphoenolpyruvate carboxykinase (GTP): PBT88_15065.
  Oxaloacetate <=> Phosphoenolpyruvate. ITP + Oxaloacetate <=> IDP + Phosphoenolpyruvate + CO2 (R00726, EC 4.1.1.32). Catalysed by phosphoenolpyruvate carboxykinase (GTP): PBT88_15065.
  (S)-Malate <=> Fumarate. (S)-Malate <=> Fumarate + H2O (R01082, EC 4.2.1.2). Catalysed by fumarate hydratase, class I: PBT88_12435; fumarate hydratase, class II: fumC (PBT88_12010).
  (S)-Lactate => Pyruvate. (S)-Lactate + 2 Ferricytochrome c <=> Pyruvate + 2 Ferrocytochrome c + 2 H+ (R00196, EC 1.1.2.3). Catalysed by L-lactate dehydrogenase (cytochrome): lldD (PBT88_17565).
  Ethanol <=> Acetaldehyde. Ethanol + NADP+ <=> Acetaldehyde + NADPH + H+ (R00746, EC 1.1.1.2). Catalysed by alcohol dehydrogenase (NADP+): PBT88_04260.
  Acetaldehyde <=> Acetate. Acetaldehyde + NAD+ + H2O <=> Acetate + NADH + H+ (R00710, EC 1.2.1.3). Catalysed by aldehyde dehydrogenase (NAD+): PBT88_11005.
  Acetaldehyde <=> Acetate. Acetaldehyde + NADP+ + H2O <=> Acetate + NADPH + H+ (R00711, EC 1.2.1.-). Catalysed by aldehyde dehydrogenase: PBT88_08465.
  Ethanol <=> Acetaldehyde. Ethanol + NAD+ <=> Acetaldehyde + NADH + H+ (R00754, EC 1.1.1.1). Catalysed by S-(hydroxymethyl)glutathione dehydrogenase / alcohol dehydrogenase: PBT88_15120; alcohol dehydrogenase, propanol-preferring: adhP (PBT88_01885), adhP (PBT88_08460), PBT88_09390, adhP (PBT88_10040), PBT88_10065, adhP (PBT88_10720).
  (R)-S-Lactoylglutathione => (R)-Lactate. (R)-S-Lactoylglutathione + H2O <=> Glutathione + (R)-Lactate (R01736, EC 3.1.2.6). Catalysed by hydroxyacylglutathione hydrolase: gloB (PBT88_00230), PBT88_01040.
  (R)-S-Lactoylglutathione <=> Methylglyoxal. (R)-S-Lactoylglutathione <=> Glutathione + Methylglyoxal (R02530, EC 4.4.1.5). Catalysed by lactoylglutathione lyase: PBT88_00235.

Modules complete in this genome
  Phosphate acetyltransferase-acetate kinase pathway, acetyl-CoA => acetate (M00579)
  CAM (Crassulacean acid metabolism), dark (M00168)
  Pyruvate oxidation, pyruvate => acetyl-CoA (M00307)
  CAM (Crassulacean acid metabolism), light (M00169)
